Curtobacterium sp. MCPF17_002
=============================

Carbohydrate-active enzymes of this genome, by CAZy family (locus or protein name [GenBank protein]).
Taxonomy ID: 2175645
Lineage: cellular organisms; Bacteria; Bacillati; Actinomycetota; Actinomycetes; Micrococcales; Microbacteriaceae; Curtobacterium; unclassified Curtobacterium
Glycoside Hydrolases (GH) in 64 proteins; GlycosylTransferases (GT) in 59 proteins; Carbohydrate Esterases (CE) in 4 proteins; Carbohydrate-Binding Modules (CBM) in 10 proteins

GH1 (1): DEJ28_02720 [WIB79343.1]
GH2 (4): DEJ28_15675 [WIB77071.1]; DEJ28_02840 [WIB78052.1]; DEJ28_06530 [WIB78745.1]; DEJ28_02640 [WIB78014.1]
GH3 (2): DEJ28_15465 [WIB79306.1]; DEJ28_03985 [WIB78272.1]
GH3+CBM13 (1): DEJ28_08655 [WIB79154.1]
GH4 (1): DEJ28_05000 [WIB78464.1]
GH5 (1): DEJ28_05500 [WIB78556.1]
GH6 (3): DEJ28_11890 [WIB76365.1]; DEJ28_05940 [WIB78640.1]; DEJ28_00395 [WIB77588.1]
GH13 (6): DEJ28_13560 [WIB79295.1]; DEJ28_05180 (TreY) [WIB78498.1]; DEJ28_10990 [WIB76200.1]; DEJ28_01855 [WIB77866.1]; DEJ28_09755 (TreS) [WIB75977.1]; DEJ28_13860 [WIB76729.1]
GH15 (2): DEJ28_07440 [WIB78925.1]; DEJ28_01800 [WIB77855.1]
GH16 (1): DEJ28_11390 [WIB76273.1]
GH18 (2): DEJ28_14145 (fragment) [WIB79297.1]; DEJ28_05510 [WIB78558.1]
GH18+CBM5+CBM5 (1): DEJ28_07110 [WIB78860.1]
GH20 (1): DEJ28_02945 [WIB78072.1]
GH26 (2): DEJ28_08315 [WIB79090.1]; DEJ28_03915 (OpgC) [WIB78260.1]
GH29 (2): DEJ28_15860 [WIB77102.1]; DEJ28_14325 [WIB76817.1]
GH30 (1): DEJ28_08660 [WIB79155.1]
GH31 (1): DEJ28_01145 [WIB77728.1]
GH35 (1): DEJ28_13895 [WIB76736.1]
GH36 (3): DEJ28_06560 [WIB78751.1]; DEJ28_13345 [WIB76632.1]; DEJ28_06525 [WIB78744.1]
GH38 (2): DEJ28_16400 [WIB77202.1]; DEJ28_05505 [WIB78557.1]
GH39 (1): DEJ28_02730 [WIB78031.1]
GH42 (2): DEJ28_06520 [WIB78743.1]; DEJ28_15340 [WIB77010.1]
GH43 (2): DEJ28_06350 [WIB78713.1]; DEJ28_16660 [WIB77252.1]
GH51 (1): DEJ28_13925 [WIB76742.1]
GH63 (1): DEJ28_02230 [WIB77934.1]
GH65 (1): DEJ28_17285 [WIB77373.1]
GH78 (3): DEJ28_13510 [WIB76663.1]; DEJ28_13430 [WIB76649.1]; DEJ28_13470 [WIB76657.1]
GH92 (1): DEJ28_17415 [WIB77399.1]
GH114 (1): DEJ28_17125 [WIB77342.1]
GH127 (1): DEJ28_13820 [WIB76721.1]
GH176 (1): DEJ28_02235 [WIB77935.1]
GHnc (4): DEJ28_13535 [WIB76667.1]; DEJ28_00995 [WIB77699.1]; DEJ28_06320 [WIB78708.1]; DEJ28_06310 [WIB78706.1]
GHnc+CBM50 (1): DEJ28_01460 [WIB77789.1]
GT2 (24): DEJ28_05170 [WIB78496.1]; DEJ28_07330 [WIB78903.1]; DEJ28_07380 [WIB78913.1]; DEJ28_06415 [WIB78725.1]; DEJ28_11405 [WIB76276.1]; DEJ28_04840 [WIB78433.1]; DEJ28_07335 [WIB78904.1]; DEJ28_01640 [WIB77825.1]; DEJ28_11805 [WIB76348.1]; DEJ28_02785 [WIB78042.1]; DEJ28_02740 [WIB78033.1]; DEJ28_07305 [WIB78898.1]; DEJ28_11815 [WIB76350.1]; DEJ28_14760 [WIB76900.1]; DEJ28_11365 [WIB76268.1]; DEJ28_03660 [WIB78213.1]; DEJ28_08310 [WIB79089.1]; DEJ28_11360 [WIB76267.1]; DEJ28_11410 [WIB76277.1]; DEJ28_11835 [WIB76354.1]; DEJ28_11770 [WIB76342.1]; DEJ28_07105 [WIB78859.1]; DEJ28_07345 [WIB78906.1]; DEJ28_03905 [WIB79348.1]
GT2+GT2 (1): DEJ28_07375 [WIB78912.1]
GT2+GTnc (1): DEJ28_11775 [WIB79277.1]
GT4 (14): DEJ28_06845 [WIB78808.1]; DEJ28_07310 [WIB78899.1]; DEJ28_09745 [WIB79250.1]; DEJ28_09775 (GlgA) [WIB75980.1]; DEJ28_11875 [WIB76362.1]; DEJ28_11865 [WIB76360.1]; DEJ28_07710 [WIB78975.1]; DEJ28_07385 [WIB78914.1]; DEJ28_02760 [WIB78037.1]; DEJ28_09210 [WIB75876.1]; DEJ28_02770 [WIB78039.1]; DEJ28_11810 [WIB76349.1]; DEJ28_11385 [WIB76272.1]; DEJ28_12030 [WIB76392.1]
GT9 (2): DEJ28_09220 [WIB75878.1]; DEJ28_09190 [WIB75872.1]
GT20 (1): DEJ28_11505 (OtsA) [WIB76292.1]
GT28 (1): DEJ28_07240 (MurG) [WIB78886.1]
GT39 (1): DEJ28_14540 [WIB76858.1]
GT51 (3): DEJ28_04945 [WIB78453.1]; DEJ28_12320 [WIB76445.1]; DEJ28_13970 [WIB76751.1]
GT83 (1): DEJ28_14465 (fragment) [WIB76843.1]
GT94 (1): DEJ28_07365 [WIB78910.1]
GT119 (2): DEJ28_07235 (FtsW) [WIB78885.1]; DEJ28_00095 [WIB77531.1]
GTnc (6): DEJ28_11885 (fragment) [WIB76364.1]; DEJ28_11375 [WIB76270.1]; DEJ28_11725 [WIB76333.1]; DEJ28_09215 [WIB75877.1]; DEJ28_09175 [WIB75869.1]; DEJ28_04850 [WIB78435.1]
CE7 (1): DEJ28_04055 [WIB78286.1]
CE9 (2): DEJ28_17485 (NagA) [WIB77413.1]; DEJ28_16295 (NagA) [WIB77182.1]
CE14 (1): DEJ28_04320 (McA) [WIB78337.1]
CBM5+GH18 (1): DEJ28_04710 [WIB78410.1]
CBM48+GH13 (4): DEJ28_10995 (GlgB) [WIB76201.1]; DEJ28_10985 [WIB76199.1]; DEJ28_05175 (TreZ) [WIB78497.1]; DEJ28_05185 (GlgX) [WIB78499.1]
CBM50 (1): DEJ28_06120 [WIB78672.1]
CBM50+CBM50+CBM50+GH184 (1): DEJ28_07175 [WIB78873.1]